Glutathione metabolism in Pan paniscus

Class: Sulfur metabolism. Proteins placed by automatic annotation (unreviewed entries).

Member: glutathione gamma-glutamate hydrolase (EC 3.4.19.13); gamma-glutamyltransferase (EC 2.3.2.2). Genes: ENSPPAG00000035145.1 (A0A2R9B9V5)
  an S-substituted glutathione + H2O = an S-substituted L-cysteinylglycine + L-glutamate [RHEA:59468]
  glutathione + H2O = L-cysteinylglycine + L-glutamate [RHEA:28807]
  an N-terminal (5-L-glutamyl)-[peptide] + an alpha-amino acid = 5-L-glutamyl amino acid + an N-terminal L-alpha-aminoacyl-[peptide] [RHEA:23904]
